Organism: Brachypodium distachyon
Source: MapMan bin assignment (PLAZA 5.0)

Genes assigned to this bin (1):
- LOC100826571 (protein SMG7)

MapMan bin: Protein biosynthesis > mRNA quality control > NMD Nonsense-Mediated Decay > effector protein (SMG7)
Identifier: 17.3.2.6
Parent bin: Protein biosynthesis > mRNA quality control > NMD Nonsense-Mediated Decay
